A KEGG organism pathway
Organism: Fibrella aestuarina (Prokaryotes > Bacteria > Bacteroidota > Fibrella)
Projected from a reference pathway through KEGG orthologs, so not all of it need apply to this organism.

Reaction sequence 1
1) Pyruvate + Thiamin diphosphate => 2-(alpha-Hydroxyethyl)thiamine diphosphate. Pyruvate + Thiamin diphosphate <=> 2-(alpha-Hydroxyethyl)thiamine diphosphate + CO2 (R00014, EC 1.2.4.1). Catalysed by pyruvate dehydrogenase E1 component subunit alpha: FAES_1145; pyruvate dehydrogenase E1 component subunit beta: FAES_4625.
2) 2-(alpha-Hydroxyethyl)thiamine diphosphate + Enzyme N6-(lipoyl)lysine <=> [Dihydrolipoyllysine-residue acetyltransferase] S-acetyldihydrolipoyllysine + Thiamin diphosphate (R03270, EC 1.2.4.1). Catalysed by pyruvate dehydrogenase E1 component subunit alpha: FAES_1145; pyruvate dehydrogenase E1 component subunit beta: FAES_4625.
3) [Dihydrolipoyllysine-residue acetyltransferase] S-acetyldihydrolipoyllysine => Acetyl-CoA + Enzyme N6-(dihydrolipoyl)lysine. Acetyl-CoA + Enzyme N6-(dihydrolipoyl)lysine <=> CoA + [Dihydrolipoyllysine-residue acetyltransferase] S-acetyldihydrolipoyllysine (R02569, EC 2.3.1.12). Catalysed by pyruvate dehydrogenase E2 component (dihydrolipoyllysine-residue acetyltransferase): FAES_2088.
  Alternative to steps 1-3: Pyruvate => Acetyl-CoA. Pyruvate + CoA + NAD+ <=> Acetyl-CoA + CO2 + NADH + H+ (R00209, EC 1.2.1.104). Catalysed by pyruvate dehydrogenase E1 component subunit alpha: FAES_1145; pyruvate dehydrogenase E1 component subunit beta: FAES_4625; dihydrolipoyl dehydrogenase: FAES_1037, FAES_1864; pyruvate dehydrogenase E2 component (dihydrolipoyllysine-residue acetyltransferase): FAES_2088.
4) Enzyme N6-(dihydrolipoyl)lysine <=> Enzyme N6-(lipoyl)lysine. Enzyme N6-(dihydrolipoyl)lysine + NAD+ <=> Enzyme N6-(lipoyl)lysine + NADH + H+ (R07618, EC 1.8.1.4). Catalysed by dihydrolipoyl dehydrogenase: FAES_1037, FAES_1864.

Reaction sequence 2
1) Octanoyl-[acp] => [Lipoyl-carrier protein E2]-N6-octanoyl-L-lysine. Octanoyl-[acp] + Lipoyl-carrier protein E2 <=> [Lipoyl-carrier protein E2]-N6-octanoyl-L-lysine + Acyl-carrier protein (R12427, EC 2.3.1.181). Catalysed by lipoyl(octanoyl) transferase: FAES_0645.
2) [Lipoyl-carrier protein E2]-N6-octanoyl-L-lysine => Enzyme N6-(dihydrolipoyl)lysine. [Lipoyl-carrier protein E2]-N6-octanoyl-L-lysine + [Fe-S] cluster scaffold protein carrying a [4Fe-4S]2+ cluster + 2 S-Adenosyl-L-methionine + 2 Reduced [2Fe-2S] ferredoxin + 8 H+ <=> Enzyme N6-(dihydrolipoyl)lysine + [Fe-S] cluster scaffold protein + 2 Hydrogen sulfide + 4 Fe2+ + 2 L-Methionine + 2 5'-Deoxyadenosine + 2 Oxidized [2Fe-2S] ferredoxin (R12423, EC 2.8.1.8). Catalysed by lipoyl synthase: FAES_4444.
3) From the substrate of step 1: Octanoyl-[acp] => [Glycine cleavage system H]-N6-octanoyl-L-lysine. Octanoyl-[acp] + Glycine cleavage system H <=> [Glycine cleavage system H]-N6-octanoyl-L-lysine + Acyl-carrier protein (R12428, EC 2.3.1.181). Catalysed by lipoyl(octanoyl) transferase: FAES_0645.
4) [Glycine cleavage system H]-N6-octanoyl-L-lysine => Dihydrolipoylprotein. [Glycine cleavage system H]-N6-octanoyl-L-lysine + [Fe-S] cluster scaffold protein carrying a [4Fe-4S]2+ cluster + 2 S-Adenosyl-L-methionine + 2 Reduced [2Fe-2S] ferredoxin + 8 H+ <=> Dihydrolipoylprotein + [Fe-S] cluster scaffold protein + 2 Hydrogen sulfide + 4 Fe2+ + 2 L-Methionine + 2 5'-Deoxyadenosine + 2 Oxidized [2Fe-2S] ferredoxin (R12424, EC 2.8.1.8). Catalysed by lipoyl synthase: FAES_4444.

Reaction sequence 3
1) Glycine + Lipoylprotein <=> [Protein]-S8-aminomethyldihydrolipoyllysine + CO2 (R03425, EC 1.4.4.2). Catalysed by glycine cleavage system P protein (glycine dehydrogenase): FAES_5349.
2) [Protein]-S8-aminomethyldihydrolipoyllysine + Tetrahydrofolate <=> Dihydrolipoylprotein + 5,10-Methylenetetrahydrofolate + Ammonia (R04125, EC 2.1.2.10). Catalysed by glycine cleavage system T protein (aminomethyltransferase): FAES_0028.
3) Dihydrolipoylprotein <=> Lipoylprotein. Dihydrolipoylprotein + NAD+ <=> Lipoylprotein + NADH + H+ (R03815, EC 1.8.1.4). Catalysed by dihydrolipoyl dehydrogenase: FAES_1037, FAES_1864.
4) From the substrate of step 2: Glycine + Tetrahydrofolate => Ammonia + 5,10-Methylenetetrahydrofolate. Glycine + Tetrahydrofolate + NAD+ <=> 5,10-Methylenetetrahydrofolate + Ammonia + CO2 + NADH + H+ (R01221, EC 1.4.1.27). Catalysed by glycine cleavage system P protein (glycine dehydrogenase): FAES_5349; dihydrolipoyl dehydrogenase: FAES_1037, FAES_1864; glycine cleavage system T protein (aminomethyltransferase): FAES_0028; glycine cleavage system H protein: FAES_4573.

Further reactions
  2-Oxoglutarate + Thiamin diphosphate => 3-Carboxy-1-hydroxypropyl-ThPP. 2-Oxoglutarate + Thiamin diphosphate <=> 3-Carboxy-1-hydroxypropyl-ThPP + CO2 (R00621, EC 1.2.4.2). Catalysed by 2-oxoglutarate dehydrogenase E1 component: FAES_1866.
  3-Carboxy-1-hydroxypropyl-ThPP + Enzyme N6-(lipoyl)lysine <=> [Dihydrolipoyllysine-residue succinyltransferase] S-succinyldihydrolipoyllysine + Thiamin diphosphate (R03316, EC 1.2.4.2). Catalysed by 2-oxoglutarate dehydrogenase E1 component: FAES_1866.
  [Dihydrolipoyllysine-residue succinyltransferase] S-glutaryldihydrolipoyllysine => Enzyme N6-(dihydrolipoyl)lysine + Glutaryl-CoA. Glutaryl-CoA + Enzyme N6-(dihydrolipoyl)lysine <=> CoA + [Dihydrolipoyllysine-residue succinyltransferase] S-glutaryldihydrolipoyllysine (R02571, EC 2.3.1.61). Catalysed by 2-oxoglutarate dehydrogenase E2 component (dihydrolipoamide succinyltransferase): FAES_1865, FAES_2024.
  [Dihydrolipoyllysine-residue succinyltransferase] S-succinyldihydrolipoyllysine => Succinyl-CoA + Enzyme N6-(dihydrolipoyl)lysine. Succinyl-CoA + Enzyme N6-(dihydrolipoyl)lysine <=> CoA + [Dihydrolipoyllysine-residue succinyltransferase] S-succinyldihydrolipoyllysine (R02570, EC 2.3.1.61). Catalysed by 2-oxoglutarate dehydrogenase E2 component (dihydrolipoamide succinyltransferase): FAES_1865, FAES_2024.

Name of this pathway: Lipoic acid metabolism - Fibrella aestuarina
KEGG pathway fae00785
Class: Metabolism > Metabolism of cofactors and vitamins

Modules complete in this genome
  Glycine cleavage system (M00621)
  Pyruvate oxidation, pyruvate => acetyl-CoA (M00307)
  Lipoic acid biosynthesis, plants and bacteria, octanoyl-ACP => dihydrolipoyl-E2/H (M00881)
